One subsystem of KBase model GCF_000970265.1, a genome-scale metabolic model of Methanosarcina lacustris Z-7289: 14 reactions and 10 genes.
The model file names no subsystems; reactions are grouped by the subsystem or pathway that their identifiers have in BiGG, VMH, KEGG or MetaCyc, so a group may be only a fragment of its pathway.

1. N2-Acetyl-L-ornithine:2-oxoglutarate aminotransferase, EC 2.6.1.11
   2-Oxoglutarate + N-Acetylornithine ⇌ L-Glutamate + 2-Acetamido-5-oxopentanoate  (cytosol)
   Genes: MSLAZ_RS17035

2. ATP:L-glutamate 5-phosphotransferase, EC 2.7.2.11
   ATP + L-Glutamate ⇌ ADP + L-Glutamyl 5-phosphate  (cytosol)
   Genes: proB

3. L-glutamate-5-semialdehyde:NADP+ 5-oxidoreductase (phosphorylating), EC 1.2.1.41
   NADPH + H+ + L-Glutamyl 5-phosphate → NADP + Phosphate + L-Glutamate5-semialdehyde  (cytosol)
   Genes: MSLAZ_RS14410

4. L-glutamate 5-semialdehyde dehydratase (spontaneous)
   L-Glutamate5-semialdehyde → H2O + H+ + 1-Pyrroline-5-carboxylate  (cytosol)

5. L-Proline:NADP+ 5-oxidoreductase, EC 1.5.1.2
   NADP + L-Proline ⇌ NADPH + 2 H+ + 1-Pyrroline-5-carboxylate  (cytosol)
   Genes: proC

6. L-Proline:NAD+ 5-oxidoreductase, EC 1.5.1.2
   NAD + L-Proline ⇌ NADH + 2 H+ + 1-Pyrroline-5-carboxylate  (cytosol)
   Genes: proC

7. Acetyl-CoA:L-glutamate N-acetyltransferase, EC 2.3.1.1
   Acetyl-CoA + L-Glutamate → CoA + H+ + N-Acetyl-L-glutamate  (cytosol)
   Genes: argJ

8. N2-Acetyl-L-ornithine:L-glutamate N-acetyltransferase, EC 2.3.1.35
   L-Glutamate + N-Acetylornithine ⇌ Ornithine + N-Acetyl-L-glutamate  (cytosol)
   Genes: argJ

9. L-ornithine ammonia-lyase (cyclizing; L-proline-forming), EC 4.3.1.12
   Ornithine → NH3 + L-Proline  (cytosol)
   Genes: ala

10. Carbamoyl-phosphate:L-ornithine carbamoyltransferase, EC 2.1.3.3
   Ornithine + Carbamoylphosphate → Phosphate + H+ + Citrulline  (cytosol)
   Genes: argF

11. L-ornithine carboxy-lyase (putrescine-forming), EC 4.1.1.17
   Ornithine + H+ → CO2 + Putrescine  (cytosol)

12. ATP:N-acetyl-L-glutamate 5-phosphotransferase, EC 2.7.2.8
   ATP + N-Acetyl-L-glutamate ⇌ ADP + n-acetylglutamyl-phosphate  (cytosol)
   Genes: argB

13. N-acetyl-L-glutamate-5-semialdehyde:NADP+ 5-oxidoreductase (phosphrylating), EC 1.2.1.38
   NADPH + H+ + n-acetylglutamyl-phosphate → NADP + Phosphate + 2-Acetamido-5-oxopentanoate  (cytosol)
   Genes: argC

14. Agmatine amidinohydrolase, EC 3.5.3.11
   H2O + Agmatine → Urea + Putrescine  (cytosol)
   Genes: speB

Genes: proB, argJ, ala, MSLAZ_RS17035, argB, proC, speB, MSLAZ_RS14410, argC, argF

Subsystem: Arginine and proline metabolism